Phospholipid metabolism in Origma solitaria

Class: Lipid metabolism. Proteins placed by automatic annotation (unreviewed entries).

Member: phosphatidate phosphatase (EC 3.1.3.4); diacylglycerol diphosphate phosphatase (EC 3.6.1.75); 2-lysophosphatidate phosphatase (EC 3.1.3.106). Genes: Plpp1 (ORISOL_R14937, A0A7K6DI35)
  a 1,2-diacyl-sn-glycero-3-phosphate + H2O = a 1,2-diacyl-sn-glycerol + phosphate [RHEA:27429]
  an N-acylsphing-4-enine 1-phosphate + H2O = an N-acylsphing-4-enine + phosphate [RHEA:33743]
  (9Z)-octadecenoyl-sn-glycero-3-phosphate + H2O = (9Z-octadecenoyl)-glycerol + phosphate [RHEA:50884]
  sphing-4-enine 1-phosphate + H2O = sphing-4-enine + phosphate [RHEA:27518]
  N-(9Z-octadecenoyl)-ethanolamine phosphate + H2O = N-(9Z-octadecenoyl) ethanolamine + phosphate [RHEA:62160]
  1,2-di-(9Z-octadecenoyl)-sn-glycero-3-phosphate + H2O = 1,2-di-(9Z-octadecenoyl)-sn-glycerol + phosphate [RHEA:43244]
  a monoacyl-sn-glycero-3-phosphate + H2O = a monoacylglycerol + phosphate [RHEA:46736]
  1,2-dihexadecanoyl-sn-glycero-3-phosphate + H2O = 1,2-dihexadecanoyl-sn-glycerol + phosphate [RHEA:43236]
  N-(octanoyl)-sphing-4-enine-1-phosphate + H2O = N-octanoylsphing-4-enine + phosphate [RHEA:62040]
  a 1,2-diacyl-sn-glycerol 3-diphosphate + H2O = a 1,2-diacyl-sn-glycero-3-phosphate + phosphate + H(+) [RHEA:27449]
  1-(9Z-octadecenoyl)-sn-glycero-3-phosphate + H2O = 1-(9Z-octadecenoyl)-sn-glycerol + phosphate [RHEA:39835]
  a 1-acyl-sn-glycero-3-phosphate + H2O = a 1-acyl-sn-glycerol + phosphate [RHEA:33155]
  1-hexadecanoyl-2-(9Z-octadecenoyl)-sn-glycero-3-phosphate + H2O = 1-hexadecanoyl-2-(9Z-octadecenoyl)-sn-glycerol + phosphate [RHEA:41255]
Other members. Genes: Plpp4 (ORISOL_R03172, A0A7K6CYF5), Lpcat1 (ORISOL_R04378, A0A7K6DHV3), Plpp5 (ORISOL_R09325, A0A7K6DP30)
